MapMan bin: Photosynthesis > photophosphorylation > photosystem I > assembly and maintenance > assembly factor (PSA2)
Species: Micromonas commoda
Database: MapMan bin assignment (PLAZA 5.0)
Identifier: 1.1.4.3.7
Parent bin: Photosynthesis > photophosphorylation > photosystem I > assembly and maintenance

Genes assigned to this bin (1):
- MCO03G122
